MapMan bin: RNA processing > mRNA silencing > transacting siRNA pathway > endoribonuclease (DCL2)
Species: Arabidopsis thaliana
Database: MapMan bin assignment (MapMan store resource 532)
Identifier: 16.5.1.4
Parent bin: RNA processing > mRNA silencing > transacting siRNA pathway

Genes assigned to this bin (1):
- DCL2 (dicer-like 2)
